Organism: Rattus norvegicus

Receptors in cell-cell communication lists:
1. Ackr3 (Atypical chemokine receptor 3): listed by ConnectomeDB2025; inferred from the human pair; PMID 32561830
2. Oprd1 (Delta-type opioid receptor): listed by ConnectomeDB2025; inferred from the human pair; PMID 8624732
3. Oprk1 (Kappa-type opioid receptor): listed by ConnectomeDB2025; inferred from the human pair; PMID 39009835, 7869844
4. Oprm1 (Mu-type opioid receptor): listed by ConnectomeDB2025; inferred from the human pair; PMID 9689128

Ligand: Pdyn
Protein name: Proenkephalin-B